Eremothecium_sinecaudum (Yeast-Species-GEMs, models): Phenylalanine, tyrosine and tryptophan biosynthesis
Organism: Eremothecium sinecaudum
27 reactions and 15 genes.

1. 2-deoxy-D-arabino-heptulosonate 7-phosphate synthetase, EC 2.5.1.54
   D-erythrose 4-phosphate + H2O + phosphoenolpyruvate => 7-phospho-2-dehydro-3-deoxy-D-arabino-heptonic acid + phosphate  (mitochondrion)
   Genes: A0A109UZ91_9SACH
   KEGG R01826; MetaNetX MNXR97218

2. 3-deoxy-D-arabino-heptulosonate 7-phosphate synthetase, EC 2.5.1.54
   D-erythrose 4-phosphate + H2O + phosphoenolpyruvate => 7-phospho-2-dehydro-3-deoxy-D-arabino-heptonic acid + phosphate  (cytoplasm)
   Genes: A0A109UZ91_9SACH
   KEGG R01826; MetaNetX MNXR97218

3. 3-dehydroquinate synthase, EC 1.1.1.25, 2.5.1.19, 2.7.1.71, 4.2.1.10, 4.2.3.4
   7-phospho-2-dehydro-3-deoxy-D-arabino-heptonic acid => 3-dehydroquinate + phosphate  (cytoplasm)
   Genes: ARO1 [A0A109UX51_9SACH]
   KEGG R03083; MetaNetX MNXR97447

4. 3-dehydroquinate dehydratase, EC 1.1.1.25, 2.5.1.19, 2.7.1.71, 4.2.1.10, 4.2.3.4
   3-dehydroquinate => 3-dehydroshikimate + H2O  (cytoplasm)
   Genes: ARO1 [A0A109UX51_9SACH]
   KEGG R03084; MetaNetX MNXR97449

5. shikimate dehydrogenase, EC 1.1.1.25, 2.5.1.19, 2.7.1.71, 4.2.1.10, 4.2.3.4
   3-dehydroshikimate + H+ + NADPH => NADP(+) + shikimate  (cytoplasm)
   Genes: ARO1 [A0A109UX51_9SACH]
   KEGG R02413; MetaNetX MNXR104378

6. prephenate dehydrogenase (NADP), EC 1.3.1.13
   NADP(+) + prephenate => 3-(4-hydroxyphenyl)pyruvate + CO2 + NADPH  (cytoplasm)
   Genes: A0A120K1R0_9SACH
   KEGG R01730; MetaNetX MNXR103122

7. tyrosine transaminase, EC 2.6.1.39, 2.6.1.57
   3-(4-hydroxyphenyl)pyruvate + L-glutamate <=> 2-oxoglutarate + L-tyrosine  (cytoplasm)
   Genes: A0A0X8HUV6_9SACH
   KEGG R00734; MetaNetX MNXR105000

8. 2-aminoadipate transaminase, EC 2.6.1.39, 2.6.1.57, 2.6.1.7
   2-oxoadipic acid + L-glutamate <=> 2-oxoglutarate + L-2-aminoadipate  (cytoplasm)
   Genes: A0A0X8HUV6_9SACH or A0A109UXD9_9SACH
   KEGG R01939; MetaNetX MNXR95160

9. aspartate transaminase, EC 2.6.1.1
   2-oxoglutarate + L-aspartate <=> L-glutamate + oxaloacetate  (cytoplasm)
   Genes: A0A0X8HUJ6_9SACH or A0A125RDX8_9SACH
   KEGG R00355; MetaNetX MNXR96079

10. histidinol-phosphate transaminase, EC 2.6.1.9
   3-(imidazol-4-yl)-2-oxopropyl dihydrogen phosphate + L-glutamate => 2-oxoglutarate + L-histidinol phosphate  (cytoplasm)
   Genes: A0A109UZY9_9SACH
   KEGG R03243; MetaNetX MNXR95852

11. L-erythro-4-hydroxyglutamate:2-oxoglutarate aminotransferase, EC 2.6.1.1
   2-oxoglutarate + erythro-4-hydroxy-L-glutamic acid => 4-hydroxy-2-oxoglutarate + L-glutamate  (cytoplasm)
   Genes: A0A0X8HUJ6_9SACH
   MetaNetX MNXR97908

12. phenylalanine transaminase, EC 2.6.1.39, 2.6.1.57
   2-oxoglutarate + L-phenylalanine <=> keto-phenylpyruvate + L-glutamate  (cytoplasm)
   Genes: A0A0X8HUV6_9SACH
   KEGG R00694; MetaNetX MNXR102631

13. tryptophan transaminase, EC 2.6.1.39, 2.6.1.57
   2-oxoglutarate + L-tryptophan => indole-3-pyruvate + L-glutamate  (cytoplasm)
   Genes: A0A0X8HUV6_9SACH
   KEGG R00684; MetaNetX MNXR104947

14. shikimate kinase, EC 1.1.1.25, 2.5.1.19, 2.7.1.71, 4.2.1.10, 4.2.3.4
   ATP + shikimate => 3-phosphoshikimic acid + ADP + H+  (cytoplasm)
   Genes: ARO1 [A0A109UX51_9SACH]
   KEGG R02412; MetaNetX MNXR104379

15. 3-phosphoshikimate 1-carboxyvinyltransferase, EC 1.1.1.25, 2.5.1.19, 2.7.1.71, 4.2.1.10, 4.2.3.4
   3-phosphoshikimic acid + phosphoenolpyruvate => 5-O-(1-carboxyvinyl)-3-phosphoshikimic acid + phosphate  (cytoplasm)
   Genes: ARO1 [A0A109UX51_9SACH]
   KEGG R03460; MetaNetX MNXR103226

16. chorismate synthase, EC 4.2.3.5
   5-O-(1-carboxyvinyl)-3-phosphoshikimic acid => chorismate + phosphate  (cytoplasm)
   Genes: A0A0X8HRF2_9SACH
   KEGG R01714; MetaNetX MNXR96709

17. anthranilate synthase, EC 4.1.3.27
   chorismate + L-glutamine => anthranilate + H+ + L-glutamate + pyruvate  (cytoplasm)
   Genes: A0A109V0J6_9SACH and A0A0X8HUA9_9SACH
   KEGG R00986; MetaNetX MNXR95843

18. anthranilate phosphoribosyltransferase, EC 2.4.2.18
   anthranilate + PRPP => diphosphate + N-(5-phospho-beta-D-ribosyl)anthranilate  (cytoplasm)
   Genes: A0A109UX50_9SACH
   KEGG R01073; MetaNetX MNXR95842

19. chorismate mutase, EC 5.4.99.5
   chorismate => prephenate  (cytoplasm)
   Genes: A0A109UWD5_9SACH
   KEGG R01715; MetaNetX MNXR96708

20. prephenate dehydratase, EC 4.2.1.51
   H+ + prephenate => CO2 + H2O + keto-phenylpyruvate  (cytoplasm)
   Genes: A0A120K0R3_9SACH
   KEGG R01373; MetaNetX MNXR103123

21. indole-3-glycerol-phosphate synthase, EC 4.1.1.48, 4.1.3.27
   1-(2-carboxyphenylamino)-1-deoxy-D-ribulose 5-phosphate + H+ => 1-C-(indol-3-yl)glycerol 3-phosphate + CO2 + H2O  (cytoplasm)
   Genes: A0A0X8HUA9_9SACH
   KEGG R03508; MetaNetX MNXR100814

22. tryptophan synthase (indoleglycerol phosphate), EC 4.2.1.20
   1-C-(indol-3-yl)glycerol 3-phosphate + L-serine => glyceraldehyde 3-phosphate + H2O + L-tryptophan  (cytoplasm)
   Genes: A0A0X8HU72_9SACH
   MetaNetX MNXR132685

23. aspartate transaminase, EC 2.6.1.1
   L-glutamate + oxaloacetate => 2-oxoglutarate + L-aspartate  (mitochondrion)
   Genes: A0A125RDX8_9SACH
   KEGG R00355; MetaNetX MNXR96079

24. L-erythro-4-hydroxyglutamate:2-oxoglutarate aminotransferase, EC 2.6.1.1
   2-oxoglutarate + erythro-4-hydroxy-L-glutamic acid => 4-hydroxy-2-oxoglutarate + L-glutamate  (mitochondrion)
   Genes: A0A125RDX8_9SACH
   MetaNetX MNXR97908

25. aspartate transaminase, EC 2.6.1.1
   2-oxoglutarate + L-aspartate <=> L-glutamate + oxaloacetate  (peroxisome)
   Genes: A0A0X8HUJ6_9SACH
   KEGG R00355; MetaNetX MNXR96079

26. tyrosine transaminase, EC 2.6.1.1
   3-(4-hydroxyphenyl)pyruvate + L-glutamate => 2-oxoglutarate + L-tyrosine  (peroxisome)
   Genes: A0A0X8HUJ6_9SACH
   KEGG R00734; MetaNetX MNXR105000

27. L-erythro-4-hydroxyglutamate:2-oxoglutarate aminotransferase, EC 2.6.1.1
   2-oxoglutarate + erythro-4-hydroxy-L-glutamic acid => 4-hydroxy-2-oxoglutarate + L-glutamate  (peroxisome)
   Genes: A0A0X8HUJ6_9SACH
   MetaNetX MNXR97908

Genes: A0A0X8HUV6_9SACH, A0A109UXD9_9SACH, A0A109UZ91_9SACH, ARO1, A0A109UX50_9SACH, A0A109V0J6_9SACH, A0A0X8HUA9_9SACH, A0A0X8HUJ6_9SACH, A0A125RDX8_9SACH, A0A109UWD5_9SACH, A0A0X8HRF2_9SACH, A0A109UZY9_9SACH, A0A120K0R3_9SACH, A0A120K1R0_9SACH, A0A0X8HU72_9SACH